# Glycerolipid metabolism - Endozoicomonas euniceicola
KEGG pathway eei00561
Organism: Endozoicomonas euniceicola (Prokaryotes > Bacteria > other Gammaproteobacteria > Endozoicomonas)
Derived from the reference map by orthology, which does not show that the pathway is active here.
Class: Metabolism > Lipid metabolism

[Reactions]
- sn-Glycerol 3-phosphate => 1-Acyl-sn-glycerol 3-phosphate. sn-Glycerol 3-phosphate + Acyl-CoA <=> 1-Acyl-sn-glycerol 3-phosphate + CoA (R00851, EC 2.3.1.15). Catalysed by glycerol-3-phosphate O-acyltransferase: plsB (NX720_17015).
- 1-Acyl-sn-glycerol 3-phosphate => Phosphatidate. Phosphatidate + CoA <=> 1-Acyl-sn-glycerol 3-phosphate + Acyl-CoA (R02241, EC 2.3.1.51). Catalysed by 1-acyl-sn-glycerol-3-phosphate acyltransferase: NX720_10840.
- Glycerol => sn-Glycerol 3-phosphate. ATP + Glycerol <=> ADP + sn-Glycerol 3-phosphate (R00847, EC 2.7.1.30). Catalysed by glycerol kinase: glpK (NX720_14035).
- Digalactosyl-diacylglycerol => 1,2-Diacyl-3-beta-D-galactosyl-sn-glycerol. Digalactosyl-diacylglycerol + H2O <=> 1,2-Diacyl-3-beta-D-galactosyl-sn-glycerol + D-Galactose (R04470, EC 3.2.1.22). Catalysed by alpha-galactosidase: NX720_23870, NX720_25070, NX720_08960.
- Glycerol <=> Glycerone. Glycerol + NAD+ <=> Glycerone + NADH + H+ (R01034, EC 1.1.1.6). Catalysed by glycerol dehydrogenase: NX720_06020.
- D-Glycerate => 2-Phospho-D-glycerate. D-Glycerate + ATP <=> 2-Phospho-D-glycerate + ADP (R08572, EC 2.7.1.165). Catalysed by glycerate 2-kinase: NX720_20160.
- Acyl-[acyl-carrier protein] => Acyl phosphate. Acyl-[acyl-carrier protein] + Orthophosphate <=> Acyl phosphate + Acyl-carrier protein (R12240, EC 2.3.1.274). Catalysed by phosphate acyltransferase: plsX (NX720_01520).
